Clusters of the STRING functional association network
Organism: Coniella lustricola

Mixed, incl. Alpha/beta hydrolase fold-3, and Flavin monooxygenase-like: A0A2T2ZSD5 (Alpha/Beta hydrolase protein); A0A2T2ZT83 (Beta-lactamase-like protein); A0A2T2ZTX2 (Peptidase family M3); A0A2T2ZVK1 (Alpha/Beta hydrolase protein); A0A2T2ZW43 (Dimethylaniline monooxygenase); A0A2T2ZWD3 (Alpha/beta hydrolase fold-domain-containing protein); A0A2T2ZWS3 (Uncharacterized protein); A0A2T2ZWT6 (Alpha/beta hydrolase fold-domain-containing protein); A0A2T2ZWY3 (Alpha/Beta hydrolase protein); A0A2T2ZXI0 (Uncharacterized protein); A0A2T2ZYG2 (Alpha/Beta hydrolase protein); A0A2T2ZZA5 (Uncharacterized protein); A0A2T3A0D4 (Phenylacetone monooxygenase); A0A2T3A0E2 (Beta-lactamase-like protein); A0A2T3A0G7 (Alpha/Beta hydrolase protein); A0A2T3A0I5 (Cyclohexanone 1,2-monooxygenase); A0A2T3A0S7 (Uncharacterized protein); A0A2T3A2Y1 (Uncharacterized protein); A0A2T3A324 (Pyr_redox_2 domain-containing protein); A0A2T3A373 (Cupin_2 domain-containing protein); A0A2T3A382 (Alpha/Beta hydrolase protein); A0A2T3A3D7 (Fungal-specific transcription factor domain-domain-containing protein); A0A2T3A3M8 (Uncharacterized protein); A0A2T3A3P0 (Uncharacterized protein); A0A2T3A456 (Alpha/beta hydrolase fold-3); A0A2T3A4D2 (L-lysine 6-monooxygenase (NADPH-requiring)-domain-containing protein); A0A2T3A4I8 (Nudix hydrolase domain-containing protein); A0A2T3A576 (Uncharacterized protein); A0A2T3A583 (Putative flavin-binding monooxygenase); A0A2T3A6N9 (Cyclopentanone 1,2-monooxygenase); A0A2T3A761 (Uncharacterized protein); A0A2T3A7A6 (FAD_binding_3 domain-containing protein); A0A2T3A7H2 (Uncharacterized protein); A0A2T3A7H7 (Uncharacterized protein); A0A2T3A846 (Uncharacterized protein); A0A2T3A8R0 (Dimethylaniline monooxygenase 1); A0A2T3A903 (Alpha/beta hydrolase fold-domain-containing protein); A0A2T3A9B5 (Alpha/Beta hydrolase protein); A0A2T3A9X6 (4-hydroxyacetophenone monooxygenase); A0A2T3AAM1 (Uncharacterized protein); A0A2T3ABE4 (MBOAT_2 domain-containing protein); A0A2T3ABZ4 (Alpha/Beta hydrolase protein); A0A2T3ADV8 (Uncharacterized protein); A0A2T3AF44 (Uncharacterized protein); A0A2T3AGF6 (Uncharacterized protein); A0A2T3AH29 (Uncharacterized protein); A0A2T3AJC7 (Uncharacterized protein); A0A2T3AJF2 (Beta-lactamase-like protein); A0A2T3ANU0 (Uncharacterized protein)
Mixed, incl. Alpha/beta hydrolase fold-3, and Flavin monooxygenase-like: A0A2T2ZSD5 (Alpha/Beta hydrolase protein); A0A2T2ZTX2 (Peptidase family M3); A0A2T2ZVK1 (Alpha/Beta hydrolase protein); A0A2T2ZWD3 (Alpha/beta hydrolase fold-domain-containing protein); A0A2T2ZWS3 (Uncharacterized protein); A0A2T2ZWT6 (Alpha/beta hydrolase fold-domain-containing protein); A0A2T2ZYG2 (Alpha/Beta hydrolase protein); A0A2T2ZZA5 (Uncharacterized protein); A0A2T3A0D4 (Phenylacetone monooxygenase); A0A2T3A0E2 (Beta-lactamase-like protein); A0A2T3A0G7 (Alpha/Beta hydrolase protein); A0A2T3A0I5 (Cyclohexanone 1,2-monooxygenase); A0A2T3A2Y1 (Uncharacterized protein); A0A2T3A324 (Pyr_redox_2 domain-containing protein); A0A2T3A382 (Alpha/Beta hydrolase protein); A0A2T3A3M8 (Uncharacterized protein); A0A2T3A456 (Alpha/beta hydrolase fold-3); A0A2T3A576 (Uncharacterized protein); A0A2T3A583 (Putative flavin-binding monooxygenase); A0A2T3A6N9 (Cyclopentanone 1,2-monooxygenase); A0A2T3A7A6 (FAD_binding_3 domain-containing protein); A0A2T3A7H2 (Uncharacterized protein); A0A2T3A846 (Uncharacterized protein); A0A2T3A903 (Alpha/beta hydrolase fold-domain-containing protein); A0A2T3A9B5 (Alpha/Beta hydrolase protein); A0A2T3A9X6 (4-hydroxyacetophenone monooxygenase); A0A2T3ABE4 (MBOAT_2 domain-containing protein); A0A2T3ABZ4 (Alpha/Beta hydrolase protein); A0A2T3AH29 (Uncharacterized protein); A0A2T3AJF2 (Beta-lactamase-like protein); A0A2T3ANU0 (Uncharacterized protein)
Alpha/beta hydrolase fold-3, and N,N-dimethylaniline monooxygenase activity: A0A2T2ZSD5 (Alpha/Beta hydrolase protein); A0A2T2ZTX2 (Peptidase family M3); A0A2T2ZVK1 (Alpha/Beta hydrolase protein); A0A2T2ZWD3 (Alpha/beta hydrolase fold-domain-containing protein); A0A2T2ZWS3 (Uncharacterized protein); A0A2T2ZWT6 (Alpha/beta hydrolase fold-domain-containing protein); A0A2T2ZYG2 (Alpha/Beta hydrolase protein); A0A2T2ZZA5 (Uncharacterized protein); A0A2T3A0D4 (Phenylacetone monooxygenase); A0A2T3A0G7 (Alpha/Beta hydrolase protein); A0A2T3A2Y1 (Uncharacterized protein); A0A2T3A324 (Pyr_redox_2 domain-containing protein); A0A2T3A382 (Alpha/Beta hydrolase protein); A0A2T3A456 (Alpha/beta hydrolase fold-3); A0A2T3A576 (Uncharacterized protein); A0A2T3A6N9 (Cyclopentanone 1,2-monooxygenase); A0A2T3A7A6 (FAD_binding_3 domain-containing protein); A0A2T3A846 (Uncharacterized protein); A0A2T3A903 (Alpha/beta hydrolase fold-domain-containing protein); A0A2T3ABZ4 (Alpha/Beta hydrolase protein); A0A2T3AJF2 (Beta-lactamase-like protein)
Alpha/beta hydrolase fold-3, and Ether biosynthetic process: A0A2T2ZVK1 (Alpha/Beta hydrolase protein); A0A2T2ZWD3 (Alpha/beta hydrolase fold-domain-containing protein); A0A2T2ZWT6 (Alpha/beta hydrolase fold-domain-containing protein); A0A2T3A0D4 (Phenylacetone monooxygenase); A0A2T3A0G7 (Alpha/Beta hydrolase protein); A0A2T3A382 (Alpha/Beta hydrolase protein); A0A2T3A456 (Alpha/beta hydrolase fold-3); A0A2T3A576 (Uncharacterized protein); A0A2T3A6N9 (Cyclopentanone 1,2-monooxygenase); A0A2T3A846 (Uncharacterized protein); A0A2T3A903 (Alpha/beta hydrolase fold-domain-containing protein); A0A2T3ABZ4 (Alpha/Beta hydrolase protein)
Nitrogen utilization, and Ether biosynthetic process: A0A2T2ZVK1 (Alpha/Beta hydrolase protein); A0A2T3A0D4 (Phenylacetone monooxygenase); A0A2T3A382 (Alpha/Beta hydrolase protein); A0A2T3A6N9 (Cyclopentanone 1,2-monooxygenase); A0A2T3A903 (Alpha/beta hydrolase fold-domain-containing protein); A0A2T3ABZ4 (Alpha/Beta hydrolase protein)
Mixed, incl. Lipase, GDXG, putative serine active site, and Flavin-binding monooxygenase-like: A0A2T2ZYG2 (Alpha/Beta hydrolase protein); A0A2T2ZZA5 (Uncharacterized protein); A0A2T3A324 (Pyr_redox_2 domain-containing protein); A0A2T3A7A6 (FAD_binding_3 domain-containing protein); A0A2T3AJF2 (Beta-lactamase-like protein)
Mixed, incl. Pyridine nucleotide-disulphide oxidoreductase, and EthD domain: A0A2T3A0E2 (Beta-lactamase-like protein); A0A2T3A0I5 (Cyclohexanone 1,2-monooxygenase); A0A2T3A583 (Putative flavin-binding monooxygenase); A0A2T3A7H2 (Uncharacterized protein); A0A2T3AH29 (Uncharacterized protein); A0A2T3ANU0 (Uncharacterized protein)
Mixed, incl. N,N-dimethylaniline monooxygenase activity, and Oryzines biosynthesis cluster protein J/Cupin-domain-containing oxidoreductase virC-like: A0A2T2ZT83 (Beta-lactamase-like protein); A0A2T2ZW43 (Dimethylaniline monooxygenase); A0A2T2ZWY3 (Alpha/Beta hydrolase protein); A0A2T2ZXI0 (Uncharacterized protein); A0A2T3A0S7 (Uncharacterized protein); A0A2T3A373 (Cupin_2 domain-containing protein); A0A2T3A3D7 (Fungal-specific transcription factor domain-domain-containing protein); A0A2T3A3P0 (Uncharacterized protein); A0A2T3A4D2 (L-lysine 6-monooxygenase (NADPH-requiring)-domain-containing protein); A0A2T3A4I8 (Nudix hydrolase domain-containing protein); A0A2T3A761 (Uncharacterized protein); A0A2T3A7H7 (Uncharacterized protein); A0A2T3A8R0 (Dimethylaniline monooxygenase 1); A0A2T3AAM1 (Uncharacterized protein); A0A2T3ADV8 (Uncharacterized protein); A0A2T3AF44 (Uncharacterized protein); A0A2T3AGF6 (Uncharacterized protein); A0A2T3AJC7 (Uncharacterized protein)
Heterokaryon incompatibility: A0A2T2ZTW3 (Heterokaryon incompatibility protein-domain-containing protein); A0A2T2ZU11 (Heterokaryon incompatibility protein-domain-containing protein); A0A2T2ZU76 (Heterokaryon incompatibility protein-domain-containing protein); A0A2T2ZUP5 (Heterokaryon incompatibility protein-domain-containing protein); A0A2T2ZVS0 (HET domain-containing protein); A0A2T2ZWL7 (Heterokaryon incompatibility protein-domain-containing protein); A0A2T2ZXL3 (Uncharacterized protein); A0A2T2ZZK4 (Heterokaryon incompatibility protein-domain-containing protein); A0A2T3A1A3 (Heterokaryon incompatibility protein-domain-containing protein); A0A2T3A1I2 (Heterokaryon incompatibility protein-domain-containing protein); A0A2T3A2H5 (HET domain-containing protein); A0A2T3A4X5 (Heterokaryon incompatibility protein-domain-containing protein); A0A2T3ACA0 (Heterokaryon incompatibility protein-domain-containing protein); A0A2T3AFD6 (Heterokaryon incompatibility protein-domain-containing protein); A0A2T3AI08 (HET domain-containing protein); A0A2T3AK13 (Heterokaryon incompatibility protein-domain-containing protein); A0A2T3AKV6 (Heterokaryon incompatibility protein-domain-containing protein); A0A2T3AL16 (Heterokaryon incompatibility protein-domain-containing protein); A0A2T3ALY8 (Uncharacterized protein)
Heterokaryon incompatibility: A0A2T2ZTW3 (Heterokaryon incompatibility protein-domain-containing protein); A0A2T2ZU11 (Heterokaryon incompatibility protein-domain-containing protein); A0A2T2ZU76 (Heterokaryon incompatibility protein-domain-containing protein); A0A2T2ZVS0 (HET domain-containing protein); A0A2T2ZWL7 (Heterokaryon incompatibility protein-domain-containing protein); A0A2T2ZXL3 (Uncharacterized protein); A0A2T3A1A3 (Heterokaryon incompatibility protein-domain-containing protein); A0A2T3ACA0 (Heterokaryon incompatibility protein-domain-containing protein); A0A2T3AFD6 (Heterokaryon incompatibility protein-domain-containing protein); A0A2T3AI08 (HET domain-containing protein); A0A2T3AK13 (Heterokaryon incompatibility protein-domain-containing protein); A0A2T3AKV6 (Heterokaryon incompatibility protein-domain-containing protein); A0A2T3AL16 (Heterokaryon incompatibility protein-domain-containing protein); A0A2T3ALY8 (Uncharacterized protein)
Heterokaryon incompatibility: A0A2T2ZTW3 (Heterokaryon incompatibility protein-domain-containing protein); A0A2T2ZU76 (Heterokaryon incompatibility protein-domain-containing protein); A0A2T2ZWL7 (Heterokaryon incompatibility protein-domain-containing protein); A0A2T3ACA0 (Heterokaryon incompatibility protein-domain-containing protein); A0A2T3AFD6 (Heterokaryon incompatibility protein-domain-containing protein); A0A2T3AKV6 (Heterokaryon incompatibility protein-domain-containing protein); A0A2T3AL16 (Heterokaryon incompatibility protein-domain-containing protein)
GPI-anchor: A0A2T2ZWW7 (1,3-beta-glucanosyltransferase); A0A2T3A2A3 (1,3-beta-glucanosyltransferase); A0A2T3AAF8 (1,3-beta-glucanosyltransferase); A0A2T3ACS6 (1,3-beta-glucanosyltransferase); A0A2T3AHD5 (Uncharacterized protein)
Mixed, incl. Fungal trichothecene efflux pump (TRI12), and Sphingolipid de novo biosynthesis: A0A2T2ZSH6 (Major facilitator superfamily domain-containing protein); A0A2T2ZVX4 (Major facilitator superfamily domain-containing protein); A0A2T2ZYG0 (Major facilitator superfamily domain-containing protein); A0A2T3A015 (Major facilitator superfamily transporter multidrug resistance); A0A2T3A0I6 (Major facilitator superfamily domain-containing protein); A0A2T3A1F3 (Major facilitator superfamily transporter); A0A2T3A393 (Major facilitator superfamily domain-containing protein); A0A2T3A7W6 (Major facilitator superfamily domain-containing protein); A0A2T3A8P6 (Major facilitator superfamily-domain-containing protein); A0A2T3AC22 (Putative MFS aflatoxin efflux pump); A0A2T3AKE4 (Putative efflux pump antibiotic resistance protein); A0A2T3AM40 (Major facilitator superfamily domain-containing protein)
Fungal trichothecene efflux pump (TRI12), and Glutathione conjugation: A0A2T2ZVX4 (Major facilitator superfamily domain-containing protein); A0A2T2ZYG0 (Major facilitator superfamily domain-containing protein); A0A2T3A015 (Major facilitator superfamily transporter multidrug resistance); A0A2T3AC22 (Putative MFS aflatoxin efflux pump); A0A2T3AKE4 (Putative efflux pump antibiotic resistance protein); A0A2T3AM40 (Major facilitator superfamily domain-containing protein)
Protein localization to mitochondrion, and Mitochondrial calcium ion transport: A0A2T2ZSM7 (Tim17/Tim22/Tim23/Pmp24 family-domain-containing protein); A0A2T2ZUS6 (P-loop containing nucleoside triphosphate hydrolase protein); A0A2T2ZUZ7 (DUF2263 domain-containing protein); A0A2T2ZV83 (MICOS complex subunit); A0A2T2ZVP8 (MCU domain-containing protein); A0A2T2ZWL1 (Mitochondrial outer membrane translocase complex, subunit Tom20 domain); A0A2T2ZWY1 (PHB domain-containing protein); A0A2T2ZYJ4 (Tim17/Tim22/Tim23/Pmp24 family-domain-containing protein); A0A2T3A049 (Uncharacterized protein); A0A2T3A0U8 (TOM7 family-domain-containing protein); A0A2T3A0W7 (Mitochondrial import inner membrane translocase subunit TIM50); A0A2T3A1I9 (Uncharacterized protein); A0A2T3A240 (DUF2263 domain-containing protein); A0A2T3A3M9 (P-loop containing nucleoside triphosphate hydrolase protein); A0A2T3A598 (P-loop containing nucleoside triphosphate hydrolase protein); A0A2T3A613 (AAA domain-containing protein); A0A2T3A6U5 (Prohibitin); A0A2T3A752 (Sorting assembly machinery 50 kDa subunit); A0A2T3A857 (PHB domain-containing protein); A0A2T3A996 (ATP-dependent Clp protease proteolytic subunit); A0A2T3A9G0 (Reactive mitochondrial oxygen species modulator 1-domain-containing pr); A0A2T3A9N0 (Thioredoxin-like_fold domain-containing protein); A0A2T3A9U3 (Nucleoside transporter); A0A2T3AA94 (P-loop containing nucleoside triphosphate hydrolase protein); A0A2T3ABA2 (Tim10/DDP family zinc finger-domain-containing protein); A0A2T3ABR9 (GrpE protein homolog); A0A2T3ACM3 (Uncharacterized protein); A0A2T3AD76 (Mitochondrial import inner membrane translocase subunit Tim54); A0A2T3ADA4 (Mitochondrial import protein Pam17-domain-containing protein); A0A2T3AEK3 (MICOS complex subunit MIC10); A0A2T3AES9 (Tim10/DDP family zinc finger-domain-containing protein); A0A2T3AEY6 (RHOMBOID-like protein); A0A2T3AFC0 (Tom37 C-terminal domain-domain-containing protein); A0A2T3AFD0 (MICOS complex subunit MIC60); A0A2T3AFF7 (Tim10/DDP family zinc finger-domain-containing protein); A0A2T3AFN4 (Purine-cytosine permease FCY21); A0A2T3AGW0 (Pam16-domain-containing protein); A0A2T3AHU0 (Uncharacterized protein); A0A2T3AIV9 (FYVE zinc finger-domain-containing protein); A0A2T3AIW4 (Rhomboid domain-containing protein); A0A2T3AIW9 (Prohibitin); A0A2T3AJQ8 (BCS1 N terminal-domain-containing protein); A0A2T3AJT3 (Homeobox domain-containing protein); A0A2T3AJU6 (Peptidase family M41-domain-containing protein); A0A2T3AJW1 (Mitochondrial import inner membrane translocase, subunit Tim17/22); A0A2T3AK09 (Mitochondrial outer membrane translocase complex, subunit Tom22); A0A2T3AK30 (Ubiquinol-cytochrome C chaperone-domain-containing protein); PIM1 (Lon protease homolog, mitochondrial); A0A2T3AKI4 (TIM21-domain-containing protein); A0A2T3AKY0 (Lon protease homolog 2, peroxisomal); A0A2T3AL21 (Mitochondrial import receptor subunit tom-40); A0A2T3AMJ0 (Putative mitochondrial chaperone protein); A0A2T3AMJ2 (DUF2263 domain-containing protein); A0A2T3AMS9 (Tim44 domain-containing protein); A0A2T3AN04 (Putative mitochondrial DnaJ chaperone); A0A2T3AN16 (Mitochondrial intermembrane space translocase subunit); A0A2T3ANP4 (DUF2263 domain-containing protein)
Protein import into mitochondrial matrix, and Tim10-like: A0A2T2ZSM7 (Tim17/Tim22/Tim23/Pmp24 family-domain-containing protein); A0A2T2ZV83 (MICOS complex subunit); A0A2T2ZWL1 (Mitochondrial outer membrane translocase complex, subunit Tom20 domain); A0A2T2ZYJ4 (Tim17/Tim22/Tim23/Pmp24 family-domain-containing protein); A0A2T3A0U8 (TOM7 family-domain-containing protein); A0A2T3A0W7 (Mitochondrial import inner membrane translocase subunit TIM50); A0A2T3A752 (Sorting assembly machinery 50 kDa subunit); A0A2T3A9G0 (Reactive mitochondrial oxygen species modulator 1-domain-containing pr); A0A2T3A9N0 (Thioredoxin-like_fold domain-containing protein); A0A2T3ABA2 (Tim10/DDP family zinc finger-domain-containing protein); A0A2T3ABR9 (GrpE protein homolog); A0A2T3ACM3 (Uncharacterized protein); A0A2T3AD76 (Mitochondrial import inner membrane translocase subunit Tim54); A0A2T3ADA4 (Mitochondrial import protein Pam17-domain-containing protein); A0A2T3AEK3 (MICOS complex subunit MIC10); A0A2T3AES9 (Tim10/DDP family zinc finger-domain-containing protein); A0A2T3AFC0 (Tom37 C-terminal domain-domain-containing protein); A0A2T3AFD0 (MICOS complex subunit MIC60); A0A2T3AFF7 (Tim10/DDP family zinc finger-domain-containing protein); A0A2T3AGW0 (Pam16-domain-containing protein); A0A2T3AHU0 (Uncharacterized protein); A0A2T3AJT3 (Homeobox domain-containing protein); A0A2T3AJW1 (Mitochondrial import inner membrane translocase, subunit Tim17/22); A0A2T3AK09 (Mitochondrial outer membrane translocase complex, subunit Tom22); A0A2T3AKI4 (TIM21-domain-containing protein); A0A2T3AL21 (Mitochondrial import receptor subunit tom-40); A0A2T3AMS9 (Tim44 domain-containing protein); A0A2T3AN04 (Putative mitochondrial DnaJ chaperone); A0A2T3AN16 (Mitochondrial intermembrane space translocase subunit)
TIM23 mitochondrial import inner membrane translocase complex, and Tim10-like: A0A2T2ZSM7 (Tim17/Tim22/Tim23/Pmp24 family-domain-containing protein); A0A2T2ZYJ4 (Tim17/Tim22/Tim23/Pmp24 family-domain-containing protein); A0A2T3A0W7 (Mitochondrial import inner membrane translocase subunit TIM50); A0A2T3A9G0 (Reactive mitochondrial oxygen species modulator 1-domain-containing pr); A0A2T3ABA2 (Tim10/DDP family zinc finger-domain-containing protein); A0A2T3ABR9 (GrpE protein homolog); A0A2T3AD76 (Mitochondrial import inner membrane translocase subunit Tim54); A0A2T3ADA4 (Mitochondrial import protein Pam17-domain-containing protein); A0A2T3AES9 (Tim10/DDP family zinc finger-domain-containing protein); A0A2T3AFF7 (Tim10/DDP family zinc finger-domain-containing protein); A0A2T3AGW0 (Pam16-domain-containing protein); A0A2T3AHU0 (Uncharacterized protein); A0A2T3AJT3 (Homeobox domain-containing protein); A0A2T3AJW1 (Mitochondrial import inner membrane translocase, subunit Tim17/22); A0A2T3AKI4 (TIM21-domain-containing protein); A0A2T3AMS9 (Tim44 domain-containing protein); A0A2T3AN04 (Putative mitochondrial DnaJ chaperone); A0A2T3AN16 (Mitochondrial intermembrane space translocase subunit)
TIM23 mitochondrial import inner membrane translocase complex: A0A2T2ZSM7 (Tim17/Tim22/Tim23/Pmp24 family-domain-containing protein); A0A2T2ZYJ4 (Tim17/Tim22/Tim23/Pmp24 family-domain-containing protein); A0A2T3A0W7 (Mitochondrial import inner membrane translocase subunit TIM50); A0A2T3ABR9 (GrpE protein homolog); A0A2T3AGW0 (Pam16-domain-containing protein); A0A2T3AKI4 (TIM21-domain-containing protein); A0A2T3AMS9 (Tim44 domain-containing protein); A0A2T3AN04 (Putative mitochondrial DnaJ chaperone)
Proteasome complex, and UCH proteinases: A0A2T2ZTH4 (Proteasome subunit alpha type); A0A2T2ZTL7 (Ankyrin repeat-containing domain protein); A0A2T2ZUQ4 (Heterokaryon incompatibility protein-domain-containing protein); A0A2T2ZUW9 (RmlC-like cupin domain-containing protein); A0A2T2ZV38 (Proteasome stabiliser-domain-containing protein); A0A2T2ZVZ2 (26S proteasome regulatory subunit RPN2); A0A2T2ZW63 (Nup93/Nic96-domain-containing protein); A0A2T2ZWB9 (Proteasome subunit alpha type); A0A2T2ZWF9 (26S protease regulatory subunit 8); A0A2T2ZWV6 (Uncharacterized protein); A0A2T2ZZB5 (26S proteasome regulatory subunit-like protein); A0A2T2ZZZ8 (Uncharacterized protein); A0A2T3A1D3 (Proteasome regulatory subunit C-terminal-domain-containing protein); A0A2T3A2J3 (Uncharacterized protein); A0A2T3A2V7 (P-loop containing nucleoside triphosphate hydrolase protein); A0A2T3A3A4 (Uncharacterized protein); A0A2T3A3L5 (Proteasome subunit beta); A0A2T3A3N3 (26S protease regulatory subunit s10b); A0A2T3A4U0 (Uncharacterized protein); A0A2T3A7C7 (JAB1/Mov34/MPN/PAD-1 ubiquitin protease-domain-containing protein); A0A2T3A7M6 (DNA replication/checkpoint protein); A0A2T3A847 (Heterokaryon incompatibility protein-domain-containing protein); A0A2T3A8A0 (Maintenance of mitochondrial structure and function-domain-containing ); A0A2T3A902 (Proteasome subunit alpha type); A0A2T3A9J9 (PCI domain-domain-containing protein); A0A2T3AB11 (Uncharacterized protein); A0A2T3ABF1 (Proteasome component C5); A0A2T3ABK3 (Proteasome subunit alpha type); A0A2T3ABL4 (PCI domain-domain-containing protein); A0A2T3AC97 (26S proteasome regulatory subunit RPN9); A0A2T3ACH3 (Ankyrin repeat domain-containing protein); A0A2T3ACY7 (Proteasome subunit beta); A0A2T3ACY8 (Uncharacterized protein); A0A2T3AD99 (Proteasome subunit beta); A0A2T3ADC4 (26S proteasome regulatory subunit rpn12); A0A2T3ADF0 (Ubiquitin carboxyl-terminal hydrolase); A0A2T3AFX8 (Uncharacterized protein); A0A2T3AG47 (Inner membrane protein yieG); A0A2T3AG60 (Ubiquitin carboxyl-terminal hydrolase); A0A2T3AGZ9 (HET domain-containing protein); A0A2T3AHK2 (P-loop containing nucleoside triphosphate hydrolase protein); A0A2T3AHZ2 (Proteasome endopeptidase complex); A0A2T3AIP4 (VWFA domain-containing protein); A0A2T3AK14 (Proteasome subunit alpha type); A0A2T3AK31 (Uncharacterized protein); A0A2T3AKE6 (Proteasome subunit alpha type); A0A2T3AL15 (26S proteasome regulatory subunit RPN1); A0A2T3AL49 (PUL domain-domain-containing protein); A0A2T3ALA3 (Proteasome subunit beta); A0A2T3ALR0 (Ubiquitin carboxyl-terminal hydrolase); A0A2T3AM06 (26S proteasome subunit RPN7-domain-containing protein); A0A2T3AMB5 (Proteasome complex subunit Rpn13 ubiquitin receptor-domain-containing ); A0A2T3AMH1 (P-loop containing nucleoside triphosphate hydrolase protein); A0A2T3AMJ6 (Proteasome subunit beta); A0A2T3AMX5 (Nucleophile aminohydrolase); BD289DRAFT_101 (G protein-coupled glucose receptor regulating Gpa2-domain-containing p)
Tim10-like, and TIM22 mitochondrial import inner membrane insertion complex: A0A2T3ABA2 (Tim10/DDP family zinc finger-domain-containing protein); A0A2T3AD76 (Mitochondrial import inner membrane translocase subunit Tim54); A0A2T3AES9 (Tim10/DDP family zinc finger-domain-containing protein); A0A2T3AFF7 (Tim10/DDP family zinc finger-domain-containing protein); A0A2T3AJW1 (Mitochondrial import inner membrane translocase, subunit Tim17/22); A0A2T3AN16 (Mitochondrial intermembrane space translocase subunit)
Mitochondrial outer membrane translocase complex, and MICOS complex: A0A2T2ZV83 (MICOS complex subunit); A0A2T2ZWL1 (Mitochondrial outer membrane translocase complex, subunit Tom20 domain); A0A2T3A0U8 (TOM7 family-domain-containing protein); A0A2T3A752 (Sorting assembly machinery 50 kDa subunit); A0A2T3A9N0 (Thioredoxin-like_fold domain-containing protein); A0A2T3ACM3 (Uncharacterized protein); A0A2T3AEK3 (MICOS complex subunit MIC10); A0A2T3AFC0 (Tom37 C-terminal domain-domain-containing protein); A0A2T3AFD0 (MICOS complex subunit MIC60); A0A2T3AK09 (Mitochondrial outer membrane translocase complex, subunit Tom22); A0A2T3AL21 (Mitochondrial import receptor subunit tom-40)
Mitochondrial outer membrane translocase complex: A0A2T2ZWL1 (Mitochondrial outer membrane translocase complex, subunit Tom20 domain); A0A2T3A0U8 (TOM7 family-domain-containing protein); A0A2T3ACM3 (Uncharacterized protein); A0A2T3AK09 (Mitochondrial outer membrane translocase complex, subunit Tom22); A0A2T3AL21 (Mitochondrial import receptor subunit tom-40)
Proteasome complex, and Proteasome regulatory particle assembly: A0A2T2ZTH4 (Proteasome subunit alpha type); A0A2T2ZUW9 (RmlC-like cupin domain-containing protein); A0A2T2ZV38 (Proteasome stabiliser-domain-containing protein); A0A2T2ZVZ2 (26S proteasome regulatory subunit RPN2); A0A2T2ZW63 (Nup93/Nic96-domain-containing protein); A0A2T2ZWB9 (Proteasome subunit alpha type); A0A2T2ZWF9 (26S protease regulatory subunit 8); A0A2T2ZWV6 (Uncharacterized protein); A0A2T2ZZB5 (26S proteasome regulatory subunit-like protein); A0A2T3A1D3 (Proteasome regulatory subunit C-terminal-domain-containing protein); A0A2T3A2J3 (Uncharacterized protein); A0A2T3A2V7 (P-loop containing nucleoside triphosphate hydrolase protein); A0A2T3A3A4 (Uncharacterized protein); A0A2T3A3L5 (Proteasome subunit beta); A0A2T3A3N3 (26S protease regulatory subunit s10b); A0A2T3A7C7 (JAB1/Mov34/MPN/PAD-1 ubiquitin protease-domain-containing protein); A0A2T3A7M6 (DNA replication/checkpoint protein); A0A2T3A847 (Heterokaryon incompatibility protein-domain-containing protein); A0A2T3A8A0 (Maintenance of mitochondrial structure and function-domain-containing ); A0A2T3A902 (Proteasome subunit alpha type); A0A2T3A9J9 (PCI domain-domain-containing protein); A0A2T3AB11 (Uncharacterized protein); A0A2T3ABF1 (Proteasome component C5); A0A2T3ABK3 (Proteasome subunit alpha type); A0A2T3ABL4 (PCI domain-domain-containing protein); A0A2T3AC97 (26S proteasome regulatory subunit RPN9); A0A2T3ACH3 (Ankyrin repeat domain-containing protein); A0A2T3ACY7 (Proteasome subunit beta); A0A2T3ACY8 (Uncharacterized protein); A0A2T3AD99 (Proteasome subunit beta); A0A2T3ADC4 (26S proteasome regulatory subunit rpn12); A0A2T3ADF0 (Ubiquitin carboxyl-terminal hydrolase); A0A2T3AFX8 (Uncharacterized protein); A0A2T3AG47 (Inner membrane protein yieG); A0A2T3AG60 (Ubiquitin carboxyl-terminal hydrolase); A0A2T3AHK2 (P-loop containing nucleoside triphosphate hydrolase protein); A0A2T3AHZ2 (Proteasome endopeptidase complex); A0A2T3AIP4 (VWFA domain-containing protein); A0A2T3AK14 (Proteasome subunit alpha type); A0A2T3AK31 (Uncharacterized protein); A0A2T3AKE6 (Proteasome subunit alpha type); A0A2T3AL15 (26S proteasome regulatory subunit RPN1); A0A2T3AL49 (PUL domain-domain-containing protein); A0A2T3ALA3 (Proteasome subunit beta); A0A2T3ALR0 (Ubiquitin carboxyl-terminal hydrolase); A0A2T3AM06 (26S proteasome subunit RPN7-domain-containing protein); A0A2T3AMB5 (Proteasome complex subunit Rpn13 ubiquitin receptor-domain-containing ); A0A2T3AMH1 (P-loop containing nucleoside triphosphate hydrolase protein); A0A2T3AMJ6 (Proteasome subunit beta); A0A2T3AMX5 (Nucleophile aminohydrolase); BD289DRAFT_101 (G protein-coupled glucose receptor regulating Gpa2-domain-containing p)
